One subsystem of EMBL GEMs Draconibacterium orientale FH5, a genome-scale metabolic model of Draconibacterium orientale FH5: 14 reactions and 12 genes.
The model file names no subsystems; reactions are grouped by the subsystem or pathway that their identifiers have in BiGG, VMH, KEGG or MetaCyc, so a group may be only a fragment of its pathway.

1. N-Formyl-L-glutamate amidohydrolase, EC 3.5.1.68
   H2O + N-Formyl-L-glutamate → Formate + L-Glutamate + 2 H+  (cytosol)

2. Histidinol-phosphate transaminase, EC 2.6.1.9
   L-Glutamate + 3-(Imidazol-4-yl)-2-oxopropyl phosphate → 2-Oxoglutarate + L-Histidinol phosphate  (cytosol)
   Genes: WP_051567951.1

3. Histidinol-phosphatase, EC 3.1.3.15
   H2O + L-Histidinol phosphate → L-Histidinol + Phosphate  (cytosol)
   Genes: BMW53_RS09630 or hisB

4. Histidinol dehydrogenase, EC 1.1.1.23
   H2O + L-Histidinol + 2 NAD+ → 3 H+ + L-Histidine + 2 NADH  (cytosol)
   Genes: hisD

5. Histidase r, EC 4.3.1.3
   L-Histidine → Ammonium + Urocanate  (cytosol)
   Genes: hutH

6. Urocanase, EC 4.2.1.49
   H2O + Urocanate → 4-Imidazolone-5-propanoate  (cytosol)
   Genes: hutU

7. Imidazolonepropionase, EC 3.5.2.7
   H2O + 4-Imidazolone-5-propanoate → H+ + N-Formimidoyl-L-glutamate  (cytosol)
   Genes: hutI

8. Phosphoribosylpyrophosphate synthetase, EC 2.7.6.1
   ATP + Alpha-D-Ribose 5-phosphate ⇌ AMP + H+ + 5-Phospho-alpha-D-ribose 1-diphosphate  (cytosol)
   Genes: WP_038559725.1

9. ATP phosphoribosyltransferase, EC 2.4.2.17
   ATP + 5-Phospho-alpha-D-ribose 1-diphosphate → Diphosphate + 1-(5-Phosphoribosyl)-ATP  (cytosol)
   Genes: hisG

10. Phosphoribosyl-ATP pyrophosphatase, EC 3.6.1.31
   H2O + 1-(5-Phosphoribosyl)-ATP → H+ + Diphosphate + 1-(5-Phosphoribosyl)-AMP  (cytosol)
   Genes: hisIE or hisD

11. Phosphoribosyl-AMP cyclohydrolase, EC 3.5.4.19
   H2O + 1-(5-Phosphoribosyl)-AMP → 1-(5-Phosphoribosyl)-5-[(5-phosphoribosylamino)methylideneamino]imidazole-4-carboxamide  (cytosol)
   Genes: hisIE or hisD

12. 1-(5-phosphoribosyl)-5-[(5-phosphoribosylamino)methylideneamino)imidazole-4-carboxamide isomerase, EC 5.3.1.16
   1-(5-Phosphoribosyl)-5-[(5-phosphoribosylamino)methylideneamino]imidazole-4-carboxamide ⇌ 5-[(5-phospho-1-deoxyribulos-1-ylamino)methylideneamino]-1-(5-phosphoribosyl)imidazole-4-carboxamide  (cytosol)
   Genes: WP_038564479.1

13. Imidazole-glycerol-3-phosphate synthase, EC 4.1.3.-
   L-Glutamine + 5-[(5-phospho-1-deoxyribulos-1-ylamino)methylideneamino]-1-(5-phosphoribosyl)imidazole-4-carboxamide → 5-Amino-1-(5-Phospho-D-ribosyl)imidazole-4-carboxamide + D-erythro-1-(Imidazol-4-yl)glycerol 3-phosphate + L-Glutamate + H+  (cytosol)
   Genes: hisF

14. Imidazoleglycerol-phosphate dehydratase, EC 4.2.1.19
   D-erythro-1-(Imidazol-4-yl)glycerol 3-phosphate → H2O + 3-(Imidazol-4-yl)-2-oxopropyl phosphate  (cytosol)
   Genes: hisB

Subsystem: Histidine metabolism